Sterol biosynthesis in Gossypium mustelinum

Class: Steroid biosynthesis. Proteins placed by automatic annotation (unreviewed entries).

Member: 24-methylenesterol C-methyltransferase (EC 2.1.1.143). Genes: E1A91_D05G197400v1 (A0A5D2UYE5), E1A91_D05G274100v1 (A0A5D2V1S7), E1A91_A05G195500v1 (A0A5D2ZAE7), E1A91_A05G271800v1 (A0A5D2ZCJ6)
  24-methylidenelophenol + S-adenosyl-L-methionine = (Z)-24-ethylidenelophenol + S-adenosyl-L-homocysteine + H(+) [RHEA:21044]
Other members. Genes: E1A91_D08G068100v1 (A0A5D2TSD1), E1A91_A08G064700v1 (A0A5D2Y5V5)
